Pathway: Biosynthesis of various other secondary metabolites - Serratia sp. AS12
KEGG pathway srs00997
Organism: Serratia sp. AS12 (Prokaryotes > Bacteria > Enterobacteria > Serratia)
Genes are placed on KEGG's reference pathway by orthology. The organism may not use every step.
Class: Metabolism > Biosynthesis of other secondary metabolites

## Paerucumarin biosynthesis, tyrosine => paerucumarin (module M01068, partly present)
1) L-Tyrosine => (2S)-3-(4-Hydroxyphenyl)-2-isocyanopropanoate. L-Tyrosine + D-Ribulose 5-phosphate <=> (2S)-3-(4-Hydroxyphenyl)-2-isocyanopropanoate + Hydroxyacetone + Formaldehyde + Orthophosphate + H2O (R12150, EC 4.1.99.24). Catalysed by L-tyrosine isonitrile synthase: SerAS12_0643.
2) (2S)-3-(4-Hydroxyphenyl)-2-isocyanopropanoate => (2E)-3-(4-Hydroxyphenyl)-2-isocyanoprop-2-enoate. (2S)-3-(4-Hydroxyphenyl)-2-isocyanopropanoate + 2-Oxoglutarate + Oxygen <=> (2E)-3-(4-Hydroxyphenyl)-2-isocyanoprop-2-enoate + Succinate + CO2 + H2O (R12081, EC 1.14.20.9). Catalysed by L-tyrosine isonitrile desaturase/decarboxylase: SerAS12_0644.
3) (2E)-3-(4-Hydroxyphenyl)-2-isocyanoprop-2-enoate => Paerucumarin. Reaction R12884. No gene is listed for this step.

## Compounds on the reference map, across all species
Pyruvate; Acetyl-CoA; L-Glutamate; 2-Oxoglutarate; Oxaloacetate; L-Alanine; L-Lysine; L-Aspartate; L-Serine; L-Ornithine; L-Tryptophan; L-Phenylalanine; L-Tyrosine; Malonyl-CoA; D-Fructose 6-phosphate; Anthranilate; Isopentenyl diphosphate; 3-Phospho-D-glycerate; Chorismate; D-Erythrose 4-phosphate; Geranylgeranyl diphosphate; L-Aspartate 4-semialdehyde; D-Ornithine; O-Phospho-L-serine; N6-Hydroxy-L-lysine; L-2,3-Diaminopropanoate; N6-Acetyl-N6-hydroxy-L-lysine; 2-Amino-4-chloro-4-pentenoic acid; Aerobactin; 3-Amino-4-hydroxybenzoate; N2-Citryl-N6-acetyl-N6-hydroxy-L-lysine; 2-Amino-4,5-dihydroxy-6-oxo-7-(phosphooxy)heptanoate; Grixazone B; Cyclooctat-9-en-7-ol; Dihydromonacolin L acid; 3alpha-Hydroxy-3,5-dihydromonacolin L acid; Monacolin L acid; Monacolin J acid; Dihydromonacolin L-[acyl-carrier protein]; (S)-2-Methylbutanoyl-[acp]; Lovastatin acid; N-[(2S)-2-Amino-2-carboxyethyl]-L-glutamate; (2S)-3-(4-Hydroxyphenyl)-2-isocyanopropanoate; (2E)-3-(4-Hydroxyphenyl)-2-isocyanoprop-2-enoate; Cyclooctat-9-ene-5,7-diol; Cyclooctatin; 2-[(L-Alanin-3-ylcarbamoyl)methyl]-2-hydroxybutanedioate; 2-[(2-Aminoethylcarbamoyl)methyl]-2-hydroxybutanedioate; 2-[(L-Alanin-3-ylcarbamoyl)methyl]-3-(2-aminoethylcarbamoyl)-2-hydroxypropanoate; Staphyloferrin B; N5-Citryl-D-ornithine; Staphyloferrin A; 4-Chloro-L-lysine; L-Propargylglycine; gamma-L-Glutamyl-L-propargylglycine; L-gamma-Glutamyl-(3R)-L-beta-ethynylserine; L-beta-Ethynylserine; Cyclo(L-Trp-L-Phe); N-Methyl-cyclo(L-Trp-L-Phe); (-)-Ditryptophenaline; Fumiquinazoline F; Fumiquinazoline F-indoline-2',3'-diol; Fumiquinazoline A; Fumiquinazoline C; Fumiquinazoline D; Paerucumarin

## Related pathways
* Glycolysis / Gluconeogenesis; Citrate cycle (TCA cycle); Alanine, aspartate and glutamate metabolism; Glycine, serine and threonine metabolism; Phenylalanine, tyrosine and tryptophan biosynthesis; Terpenoid backbone biosynthesis
